Pyrimidine metabolism in Pediococcus inopinatus DSM 20285
Subsystem of EMBL GEMs Pediococcus inopinatus DSM 20285, a genome-scale metabolic model of Pediococcus inopinatus DSM 20285. It holds 3 reactions and 2 genes.
The model file names no subsystems; reactions are grouped by the subsystem or pathway that their identifiers have in BiGG, VMH, KEGG or MetaCyc, so a group may be only a fragment of its pathway.

reaction | equation | compartment | EC | gene rule | PMID
DCMP deaminase | DCMP + H+ + H2O <=> DUMP + Ammonium | cytosol | 3.5.4.12 | WP_057773596.1 | -
ITP:cytidine 5'-phosphotransferase | Cytidine + ITP => CMP + H+ + IDP | cytosol | 2.7.1.48 | WP_057772519.1 | -
Uridine kinase (ITP:Uridine) | ITP + Uridine => H+ + IDP + UMP | cytosol | 2.7.1.48 | WP_057772519.1 | -

Genes: WP_057773596.1, WP_057772519.1